Nitrate reduction (assimilation) in Escherichia coli O157:H7

Class: Nitrogen metabolism. Proteins placed by automatic annotation (unreviewed entries).

Other members. Genes: nirB (ECs_4216, A0A0H3JIP9)
